Gut microbiome atlas model msp_0476: One carbon pool by folate
Organism: Muribaculaceae bacterium sp5 (metagenomic species pangenome msp_0476)
16 reactions.
The model file names no subsystems; reactions are grouped by the subsystem or pathway that their identifiers have in BiGG, VMH, KEGG or MetaCyc, so a group may be only a fragment of its pathway.

- NADH + H+ + Dihydrofolate -> NAD + Tetrahydrofolate in the cytosol. 5,6,7,8-Tetrahydrofolate:NAD+ oxidoreductase (EC 1.5.1.3), no gene assigned.
- ATP + Formate + Tetrahydrofolate -> ADP + Phosphate + 10-Formyltetrahydrofolate in the cytosol. Formate:tetrahydrofolate ligase (ADP-forming) (EC 3.5.4.9, 6.3.4.3), no gene assigned.
- H2O + 5-10-Methenyltetrahydrofolate <-> H+ + 10-Formyltetrahydrofolate in the cytosol. 5,10-Methenyltetrahydrofolate 5-hydrolase(decyclizing) (EC 3.5.4.9, 6.3.4.3), no gene assigned.
- 10-Formyltetrahydrofolate + L-Methionyl-tRNA -> H+ + Tetrahydrofolate + N-Formylmethionyl-tRNA in the cytosol. 10-Formyltetrahydrofolate:L-methionyl-tRNA N-formyltransferase (EC 2.1.2.9), no gene assigned.
- 2 NADP + Tetrahydrofolate -> 2 NADPH + 2 H+ + Folate in the cytosol. dihydrofolate reductase (EC 1.5.1.3), no gene assigned.
- 2 NAD + Tetrahydrofolate <-> 2 NADH + 2 H+ + Folate in the cytosol. 5,6,7,8-Tetrahydrofolate:NAD+ oxidoreductase (EC 1.5.1.3), no gene assigned.
- NADPH + H+ + Dihydrofolate -> NADP + Tetrahydrofolate in the cytosol. 5,6,7,8-Tetrahydrofolate:NADP+ oxidoreductase (EC 1.5.1.3), no gene assigned.
- NADP + 5-10-Methylenetetrahydrofolate <-> NADPH + 5-10-Methenyltetrahydrofolate in the cytosol. 5,10-methylenetetrahydrofolate:NADP+ oxidoreductase (EC 1.5.1.5), no gene assigned.
- H2O + 5-10-Methenyltetrahydrofolate <-> H+ + 5-Formyltetrahydrofolate in the cytosol. S-Aminomethyldihydrolipoylprotein:(6S)-tetrahydrofolate (EC 2.1.2.10), no gene assigned.
- ATP + 5-Formyltetrahydrofolate -> ADP + Phosphate + 5-10-Methenyltetrahydrofolate in the cytosol. 5-Formyltetrahydrofolate cyclo-ligase (ADP-forming) (EC 6.3.3.2), no gene assigned.
- H2O + 5-10-Methenyltetrahydrofolate + GAR -> 2 H+ + Tetrahydrofolate + N-Formyl-GAR in the cytosol. rxn03005 (EC 2.1.2.2), no gene assigned.
- L-Glutamate + 5-Formyltetrahydrofolate -> H+ + Tetrahydrofolate + N-Formyl-L-glutamate in the cytosol. 5-Formyltetrahydrofolate:L-glutamate N-formiminotransferase (EC 2.1.2.5), no gene assigned.
- NAD + Dihydrofolate -> NADH + H+ + Folate in the cytosol. Dihydrofolate:NAD+ oxidoreductase (EC 1.5.1.3), no gene assigned.
- NADP + Dihydrofolate -> NADPH + H+ + Folate in the cytosol. Dihydrofolate:NADP+ oxidoreductase (EC 1.5.1.3), no gene assigned.
- 2 H+ + 5-Formiminotetrahydrofolate -> NH3 + 5-10-Methenyltetrahydrofolate in the cytosol. 5-Formiminotetrahydrofolate ammonia-lyase (cyclizing) (EC 4.3.1.4), no gene assigned.
- NADH + H+ + 5-10-Methylenetetrahydrofolate -> NAD + 5-Methyltetrahydrofolate in the cytosol. 5-methyltetrahydrofolate:NAD+ oxidoreductase (EC 1.5.1.20), no gene assigned.